[NiFe] hydrogenase maturation in Sulfurovum riftiae

Class: Protein modification. Proteins placed by automatic annotation (unreviewed entries).

Member. Genes: AS592_10205 (A0A151CIX8)
  C-terminal L-cysteinyl-[HypE protein] + carbamoyl phosphate + ATP + H2O = C-terminal S-carboxamide-L-cysteinyl-[HypE protein] + AMP + phosphate + diphosphate + H(+) [RHEA:55636]
